Predicted complex C6orf89-CHRNB4-RNF215
Organism: Homo sapiens
Complex Portal accession: CPX-14495

Components:
CHRNB4 (Neuronal acetylcholine receptor subunit beta-4, UniProt P30926)
C6orf89 (Bombesin receptor-activated protein C6orf89, UniProt Q6UWU4)
RNF215 (RING finger protein 215, UniProt Q9Y6U7)

hu.MAP: huMAP3_05323.1
Evidence: machine learning method evidence used in automatic assertion (ECO:0008004)